4 hydroxyphenylacetate catabolism in Neptunomonas qingdaonensis CGMCC 1 10971
Subsystem of EMBL GEMs Neptunomonas qingdaonensis CGMCC 1 10971, a genome-scale metabolic model of Neptunomonas qingdaonensis CGMCC 1 10971. It holds 6 reactions and 2 genes.
The model file names no subsystems; reactions are grouped by the subsystem or pathway that their identifiers have in BiGG, VMH, KEGG or MetaCyc, so a group may be only a fragment of its pathway.

reaction | equation | compartment | EC | gene rule | PMID
DHPDO: 3 4 dihydroxyphenylacetate 2 3 dioxygenase | O2 + 3-4-Dihydroxyphenylacetate => H+ + 2-Hydroxy-5-carboxymethylmuconate-Semialdehyde | cytosol | 1.13.11.15 | - | -
CMCMSAD: 4 carboxy 2 hydroxymuconate 6 semialdehyde dehydrogenase | H2O + NAD+ + 2-Hydroxy-5-carboxymethylmuconate-Semialdehyde => 2 H+ + NADH + 5-Carboxymethyl-2-hydroxymuconate | cytosol | 1.2.1.60 | - | -
CMHMI: 5 carboxymethyl 2 hydroxymuconate delta isomerase | 5-Carboxymethyl-2-hydroxymuconate => 5-Carboxy-2-oxohept-3-enedioate | cytosol | 5.3.3.10 | - | -
OPTCCL: 5 carboxy 2 oxohept 3 enedioate decarboxylation | H+ + 5-Carboxy-2-oxohept-3-enedioate => CO2 + 2-Hydroxyhepta-2-4-dienedioate | cytosol | - | WP_090723698.1 or WP_090730380.1 | -
2HH24DDH: 2hh24dd hydratase | H2O + 2-Hydroxyhepta-2-4-dienedioate => 4-Hydroxy-2-ketopimelate | cytosol | - | - | -
4H2KPILY: 4h2kpi Lyase | 4-Hydroxy-2-ketopimelate => Pyruvate + Succinic semialdehyde | cytosol | 4.1.2.52 | - | -